Organism: Phyllostachys edulis
Source: MapMan bin assignment (PLAZA 5.0)

Genes assigned to this bin (2):
- PH02Gene37266
- PH02Gene07583

MapMan bin: Protein biosynthesis > translation initiation > Pre-Initiation Complex (PIC) module > eIF2 Met-tRNA binding factor activity > eIF2-GDP recycling complex (eIF2B) > component eIF2B-delta
Identifier: 17.4.1.2.3.4
Parent bin: Protein biosynthesis > translation initiation > Pre-Initiation Complex (PIC) module > eIF2 Met-tRNA binding factor activity > eIF2-GDP recycling complex (eIF2B)
